Organism: Segniliparus rotundus DSM 44985, genome GCF_000092825.1 (Actinomycetota); 8 of 12 orthologous groups of one pathway present.

- MenD, 2-succinyl-5-enolpyruvyl-6-hydroxy-3-cyclohexene-1-carboxylate synthase (COG1165; EC 2.2.1.9): SROT_RS03055 (WP_013137544.1, 552 aa)
- MenH, 2-succinyl-6-hydroxy-2,4-cyclohexadiene-1-carboxylate synthase (COG0596; EC 4.2.99.20): SROT_RS01130 (WP_013137164.1, 314 aa), SROT_RS01135 (WP_013137165.1, 315 aa), SROT_RS02655 (WP_013137467.1, 317 aa), SROT_RS02665 (WP_013137469.1, 531 aa), SROT_RS02740 (WP_245535343.1, 511 aa), SROT_RS03320 (WP_013137596.1, 258 aa), SROT_RS05600 (WP_013138045.1, 321 aa), SROT_RS06120 (WP_245535372.1, 502 aa), SROT_RS06435 (WP_013138211.1, 340 aa), SROT_RS07430 (WP_013138400.1, 349 aa), SROT_RS08260 (WP_013138564.1, 515 aa), SROT_RS08415 (WP_013138595.1, 250 aa), SROT_RS10190 (WP_013138949.1, 274 aa), SROT_RS10905 (WP_013139079.1, 315 aa), SROT_RS11595 (WP_013139218.1, 606 aa), SROT_RS13625 (WP_041408069.1, 319 aa), SROT_RS14580 (WP_245535316.1, 280 aa), SROT_RS15910 (WP_013137377.1, 305 aa)
- MenE/FadK, O-succinylbenzoic acid-CoA ligase (COG0318; EC 6.2.1.26): SROT_RS01910 (WP_013137322.1, 541 aa), SROT_RS02350 (WP_245535341.1, 619 aa), SROT_RS03025 (WP_013137538.1, 391 aa), SROT_RS04235 (WP_245535384.1, 455 aa), SROT_RS06350 (WP_245535374.1, 546 aa), SROT_RS06690 (WP_013138256.1, 1134 aa), SROT_RS11590 (WP_013139217.1, 572 aa), SROT_RS12175 (WP_013139328.1, 1978 aa), SROT_RS13465 (WP_013139573.1, 546 aa), SROT_RS13870 (WP_013139649.1, 638 aa), SROT_RS15065 (WP_041407413.1, 575 aa)
- MenB, 1,4-dihydroxy-2-naphthoyl-CoA synthase (COG0447; EC 4.1.3.36): SROT_RS13800 (WP_013139636.1, 304 aa)
- FadM, 1,4-dihydroxy-2-naphthoyl-CoA hydrolase (COG0824; EC 3.1.2.28): SROT_RS00985 (WP_013137135.1, 146 aa), SROT_RS02360 (WP_013137414.1, 139 aa)
- MenA, 1,4-dihydroxy-2-naphthoate polyprenyltransferase (COG1575; EC 2.5.1.74): SROT_RS08445 (WP_013138601.1, 296 aa)
- Add, 6-amino-6-deoxyfutalosine deaminase (COG1816; EC 3.5.4.40): SROT_RS09425 (WP_013138797.1, 334 aa), SROT_RS10775 (WP_013139053.1, 383 aa)
- MtnN, Futalosine hydrolase (COG0775; EC 3.2.2.26): SROT_RS06405 (WP_013138205.1, 188 aa)
Not found in this genome: MenF (COG1169), MenC (COG1441), MqnA (COG1427), MqnD (COG2107)

Pathway or system: Menaquinone biosynthesis.
